Fatty acid biosynthesis in Colletotrichum higginsianum IMI 349063

Class: Lipid metabolism. Proteins placed by automatic annotation (unreviewed entries).

Member: very-long-chain (3R)-3-hydroxyacyl-CoA dehydratase (EC 4.2.1.134). Genes: CH63R_03084 (H1VUA4), CH63R_00275 (H1VVJ1)
  a very-long-chain (3R)-3-hydroxyacyl-CoA = a very-long-chain (2E)-enoyl-CoA + H2O [RHEA:45812]
Member: very-long-chain 3-oxoacyl-CoA reductase (EC 1.1.1.330). Genes: CH63R_13892 (H1UWZ2)
  a very-long-chain (3R)-3-hydroxyacyl-CoA + NADP(+) = a very-long-chain 3-oxoacyl-CoA + NADPH + H(+) [RHEA:48680]
